# Purine metabolism - Isorropodon fossajaponicum endosymbiont
KEGG pathway ifo00230
Organism: Isorropodon fossajaponicum endosymbiont (Prokaryotes > Bacteria > other Gammaproteobacteria > unclassified Gammaproteobacteria)
The steps and any description are KEGG's general ones. This genome's genes are matched to them by orthology.
Class: Metabolism > Nucleotide metabolism

[De novo purine biosynthesis, PRPP + glutamine => IMP (module M00048, complete in this genome)]
1) 5-Phospho-alpha-D-ribose 1-diphosphate + L-Glutamine => 5-Phosphoribosylamine. 5-Phosphoribosylamine + Diphosphate + L-Glutamate <=> L-Glutamine + 5-Phospho-alpha-D-ribose 1-diphosphate + H2O (R01072, EC 2.4.2.14). Catalysed by amidophosphoribosyltransferase: purF (CVFO_0071).
2) 5-Phosphoribosylamine => 5'-Phosphoribosylglycinamide. ATP + 5-Phosphoribosylamine + Glycine <=> ADP + Orthophosphate + 5'-Phosphoribosylglycinamide (R04144, EC 6.3.4.13). Catalysed by phosphoribosylamine---glycine ligase: CVFO_0036.
3) 5'-Phosphoribosylglycinamide => 5'-Phosphoribosyl-N-formylglycinamide. 10-Formyltetrahydrofolate + 5'-Phosphoribosylglycinamide <=> Tetrahydrofolate + 5'-Phosphoribosyl-N-formylglycinamide (R04325, EC 2.1.2.2). Catalysed by phosphoribosylglycinamide formyltransferase 1: purN (CVFO_0966).
4) 5'-Phosphoribosyl-N-formylglycinamide => 2-(Formamido)-N1-(5'-phosphoribosyl)acetamidine. ATP + 5'-Phosphoribosyl-N-formylglycinamide + L-Glutamine + H2O <=> ADP + Orthophosphate + 2-(Formamido)-N1-(5'-phosphoribosyl)acetamidine + L-Glutamate (R04463, EC 6.3.5.3). Catalysed by phosphoribosylformylglycinamidine synthase: purL (CVFO_0889).
5) 2-(Formamido)-N1-(5'-phosphoribosyl)acetamidine => Aminoimidazole ribotide. ATP + 2-(Formamido)-N1-(5'-phosphoribosyl)acetamidine <=> ADP + Orthophosphate + Aminoimidazole ribotide (R04208, EC 6.3.3.1). Catalysed by phosphoribosylformylglycinamidine cyclo-ligase: purM (CVFO_0965).
6) Aminoimidazole ribotide => 5-Carboxyamino-1-(5-phospho-D-ribosyl)imidazole. ATP + Aminoimidazole ribotide + HCO3- <=> ADP + Orthophosphate + 5-Carboxyamino-1-(5-phospho-D-ribosyl)imidazole (R07404, EC 6.3.4.18). Catalysed by 5-(carboxyamino)imidazole ribonucleotide synthase: purK (CVFO_1560).
7) 5-Carboxyamino-1-(5-phospho-D-ribosyl)imidazole <=> 1-(5-Phospho-D-ribosyl)-5-amino-4-imidazolecarboxylate (R07405, EC 5.4.99.18). Catalysed by 5-(carboxyamino)imidazole ribonucleotide mutase: purE (CVFO_1561).
8) 1-(5-Phospho-D-ribosyl)-5-amino-4-imidazolecarboxylate <=> 1-(5'-Phosphoribosyl)-5-amino-4-(N-succinocarboxamide)-imidazole. ATP + 1-(5-Phospho-D-ribosyl)-5-amino-4-imidazolecarboxylate + L-Aspartate <=> ADP + Orthophosphate + 1-(5'-Phosphoribosyl)-5-amino-4-(N-succinocarboxamide)-imidazole (R04591, EC 6.3.2.6). Catalysed by phosphoribosylaminoimidazole-succinocarboxamide synthase: purC (CVFO_1063).
9) 1-(5'-Phosphoribosyl)-5-amino-4-(N-succinocarboxamide)-imidazole <=> 1-(5'-Phosphoribosyl)-5-amino-4-imidazolecarboxamide. 1-(5'-Phosphoribosyl)-5-amino-4-(N-succinocarboxamide)-imidazole <=> Fumarate + 1-(5'-Phosphoribosyl)-5-amino-4-imidazolecarboxamide (R04559, EC 4.3.2.2). Catalysed by adenylosuccinate lyase: purB (CVFO_1169).
10) 1-(5'-Phosphoribosyl)-5-amino-4-imidazolecarboxamide => 1-(5'-Phosphoribosyl)-5-formamido-4-imidazolecarboxamide. 10-Formyltetrahydrofolate + 1-(5'-Phosphoribosyl)-5-amino-4-imidazolecarboxamide <=> Tetrahydrofolate + 1-(5'-Phosphoribosyl)-5-formamido-4-imidazolecarboxamide (R04560, EC 2.1.2.3). Catalysed by phosphoribosylaminoimidazolecarboxamide formyltransferase / IMP cyclohydrolase: purH (CVFO_0316).
11) 1-(5'-Phosphoribosyl)-5-formamido-4-imidazolecarboxamide <=> IMP. IMP + H2O <=> 1-(5'-Phosphoribosyl)-5-formamido-4-imidazolecarboxamide (R01127, EC 3.5.4.10). Catalysed by phosphoribosylaminoimidazolecarboxamide formyltransferase / IMP cyclohydrolase: purH.

[Guanine ribonucleotide biosynthesis, IMP => GDP,GTP (module M00050, complete in this genome)]
1) IMP => Xanthosine 5'-phosphate. IMP + NAD+ + H2O <=> Xanthosine 5'-phosphate + NADH + H+ (R01130, EC 1.1.1.205). Catalysed by IMP dehydrogenase: guaB (CVFO_1043).
2) Xanthosine 5'-phosphate => GMP. ATP + Xanthosine 5'-phosphate + Ammonia <=> AMP + Diphosphate + GMP (R01230, EC 6.3.5.2). Catalysed by GMP synthase (glutamine-hydrolysing): e6.3 (CVFO_1525). Alternatively: ATP + Xanthosine 5'-phosphate + L-Glutamine + H2O <=> AMP + Diphosphate + GMP + L-Glutamate (R01231, EC 6.3.5.2). Catalysed by GMP synthase (glutamine-hydrolysing): e6.3.
3) GMP <=> GDP. ATP + GMP <=> ADP + GDP (R00332, EC 2.7.4.8). Catalysed by guanylate kinase: gmk (CVFO_1128).
4) GDP <=> GTP. ATP + GDP <=> ADP + GTP (R00330, EC 2.7.4.6). Catalysed by nucleoside-diphosphate kinase: ndk (CVFO_0752).

[Adenine ribonucleotide biosynthesis, IMP => ADP,ATP (module M00049, complete in this genome)]
1) IMP => N6-(1,2-Dicarboxyethyl)-AMP. GTP + IMP + L-Aspartate <=> GDP + Orthophosphate + N6-(1,2-Dicarboxyethyl)-AMP (R01135, EC 6.3.4.4). Catalysed by adenylosuccinate synthase: purA (CVFO_1094).
2) N6-(1,2-Dicarboxyethyl)-AMP => AMP. N6-(1,2-Dicarboxyethyl)-AMP <=> Fumarate + AMP (R01083, EC 4.3.2.2). Catalysed by adenylosuccinate lyase: purB.
3) AMP <=> ADP. ATP + AMP <=> 2 ADP (R00127, EC 2.7.4.3). Catalysed by adenylate kinase: CVFO_0398.
4) ADP <=> ATP. ATP + NDP <=> ADP + Nucleoside triphosphate (R00331, EC 2.7.4.6). Catalysed by nucleoside-diphosphate kinase: ndk.

[Deoxyribonucleotide biosynthesis, ADP/GDP/CDP/UDP => dATP/dGTP/dCTP/dUTP (module M00053, complete in this genome)]
1) ADP => dADP. dADP + Thioredoxin disulfide + H2O <=> Thioredoxin + ADP (R02017, EC 1.17.4.1). Catalysed by ribonucleoside-diphosphate reductase alpha chain: nrdA (CVFO_0834); ribonucleoside-diphosphate reductase beta chain: nrdB (CVFO_0833).
2) dADP <=> dATP. ATP + dADP <=> ADP + dATP (R01137, EC 2.7.4.6). Catalysed by nucleoside-diphosphate kinase: ndk.
3) New starting compound: GDP => dGDP. dGDP + Thioredoxin disulfide + H2O <=> GDP + Thioredoxin (R02019, EC 1.17.4.1). Catalysed by ribonucleoside-diphosphate reductase alpha chain: nrdA; ribonucleoside-diphosphate reductase beta chain: nrdB.
4) dGDP <=> dGTP. ATP + dGDP <=> ADP + dGTP (R01857, EC 2.7.4.6). Catalysed by nucleoside-diphosphate kinase: ndk.
5) New starting compound: CDP => dCDP. dCDP + Thioredoxin disulfide + H2O <=> Thioredoxin + CDP (R02024, EC 1.17.4.1). Catalysed by ribonucleoside-diphosphate reductase alpha chain: nrdA; ribonucleoside-diphosphate reductase beta chain: nrdB.
6) dCDP => dCTP. ATP + dCDP <=> ADP + dCTP (R02326, EC 2.7.4.6). Catalysed by nucleoside-diphosphate kinase: ndk.
7) New starting compound: UDP => dUDP. dUDP + Thioredoxin disulfide + H2O <=> Thioredoxin + UDP (R02018, EC 1.17.4.1). Catalysed by ribonucleoside-diphosphate reductase alpha chain: nrdA; ribonucleoside-diphosphate reductase beta chain: nrdB.
8) dUDP => dUTP. ATP + dUDP <=> ADP + dUTP (R02331, EC 2.7.4.6). Catalysed by nucleoside-diphosphate kinase: ndk.

[Adenine ribonucleotide degradation, AMP => Urate (module M00958, partly present)]
1) AMP => IMP. Reaction R00181. No gene is listed for this step.
2) IMP => Inosine. IMP + H2O <=> Inosine + Orthophosphate (R01126, EC 3.1.3.5). Catalysed by 5'-nucleotidase: CVFO_1089; 5'/3'-nucleotidase: surE (CVFO_1520).
3) From the substrate of step 1: AMP => Adenosine. AMP + H2O <=> Adenosine + Orthophosphate (R00183, EC 3.1.3.5). Catalysed by 5'-nucleotidase: CVFO_1089; 5'/3'-nucleotidase: surE.
4) Adenosine => Inosine. Adenosine + H2O <=> Inosine + Ammonia (R01560, EC 3.5.4.4). Catalysed by purine-nucleoside/S-methyl-5'-thioadenosine phosphorylase / adenosine deaminase: yfiH (CVFO_1227).
5) Inosine <=> Hypoxanthine. Inosine + Orthophosphate <=> Hypoxanthine + alpha-D-Ribose 1-phosphate (R01863, EC 2.4.2.1). Catalysed by purine-nucleoside/S-methyl-5'-thioadenosine phosphorylase / adenosine deaminase: yfiH.
6) Hypoxanthine => Xanthine. Reaction R01768 or R01769. No gene is listed for this step.
7) Xanthine => Urate. Reaction R02103 or R02107. No gene is listed for this step.

[Guanine ribonucleotide degradation, GMP => Urate (module M00959, partly present)]
1) GMP => Guanosine. GMP + H2O <=> Guanosine + Orthophosphate (R01227, EC 3.1.3.5). Catalysed by 5'-nucleotidase: CVFO_1089; 5'/3'-nucleotidase: surE.
2) Guanosine <=> Guanine. Guanosine + Orthophosphate <=> Guanine + alpha-D-Ribose 1-phosphate (R02147, EC 2.4.2.1). Catalysed by purine-nucleoside/S-methyl-5'-thioadenosine phosphorylase / adenosine deaminase: yfiH.
3) Guanine => Xanthine. Reaction R01676. No gene is listed for this step.
4) Xanthine => Urate. Reaction R02103 or R02107. No gene is listed for this step.

[Further reactions]
* D-Ribose 5-phosphate => 5-Phospho-alpha-D-ribose 1-diphosphate. ATP + D-Ribose 5-phosphate <=> AMP + 5-Phospho-alpha-D-ribose 1-diphosphate (R01049, EC 2.7.6.1). Catalysed by ribose-phosphate pyrophosphokinase: pRPS (CVFO_1250).
* dAMP <=> dADP. ATP + dAMP <=> ADP + dADP (R01547, EC 2.7.4.3). Catalysed by adenylate kinase: CVFO_0398.
* dAMP <=> Deoxyadenosine. dAMP + H2O <=> Deoxyadenosine + Orthophosphate (R02088, EC 3.1.3.5). Catalysed by 5'-nucleotidase: CVFO_1089; 5'/3'-nucleotidase: surE.
* Adenosine <=> AMP. ATP + Adenosine <=> ADP + AMP (R00185, EC 2.7.1.20). Catalysed by adenosine kinase: CVFO_1294.
* Adenosine <=> Adenine. Adenosine + Orthophosphate <=> Adenine + alpha-D-Ribose 1-phosphate (R01561, EC 2.4.2.1). Catalysed by purine-nucleoside/S-methyl-5'-thioadenosine phosphorylase / adenosine deaminase: yfiH.
* Xanthosine 5'-phosphate => Xanthosine. Xanthosine 5'-phosphate + H2O <=> Xanthosine + Orthophosphate (R02719, EC 3.1.3.5). Catalysed by 5'-nucleotidase: CVFO_1089; 5'/3'-nucleotidase: surE.
* P1,P4-Bis(5'-adenosyl)tetraphosphate => ADP. P1,P4-Bis(5'-adenosyl)tetraphosphate + H2O <=> 2 ADP (R00125, EC 3.6.1.41). Catalysed by bis(5'-nucleosyl)-tetraphosphatase (symmetrical): apaH (CVFO_1118).
* 3',5'-Cyclic AMP => AMP. 3',5'-Cyclic AMP + H2O <=> AMP (R00191, EC 3.1.4.53). Catalysed by 3',5'-cyclic-AMP phosphodiesterase: icc (CVFO_1087).
* dGTP => dGMP. dGTP + H2O <=> dGMP + Diphosphate (R01855, EC 3.6.1.-). Catalysed by XTP/dITP diphosphohydrolase: rdgB (CVFO_1409).
* dGMP <=> Deoxyguanosine. dGMP + H2O <=> Deoxyguanosine + Orthophosphate (R01968, EC 3.1.3.5). Catalysed by 5'-nucleotidase: CVFO_1089; 5'/3'-nucleotidase: surE.
* dGMP <=> dGDP. ATP + dGMP <=> ADP + dGDP (R02090, EC 2.7.4.8). Catalysed by guanylate kinase: gmk.
* N6-Succino-2-amino-2'-deoxyadenylate => dZMP. N6-Succino-2-amino-2'-deoxyadenylate <=> dZMP + Fumarate (R12851, EC 4.3.2.2). Catalysed by adenylosuccinate lyase: purB.
* dZMP => dZDP. dZMP + ATP <=> dZDP + ADP (R12852, EC 2.7.4.8). Catalysed by guanylate kinase: gmk.
* dZDP => dZTP. dZDP + ATP <=> dZTP + ADP (R12853, EC 2.7.4.6). Catalysed by nucleoside-diphosphate kinase: ndk.
* GTP => Guanosine 3'-diphosphate 5'-triphosphate. ATP + GTP <=> AMP + Guanosine 3'-diphosphate 5'-triphosphate (R00429, EC 2.7.6.5). Catalysed by GTP diphosphokinase / guanosine-3',5'-bis(diphosphate) 3'-diphosphatase: relA (CVFO_0500).
* Guanosine 3',5'-bis(diphosphate) <=> GDP. Guanosine 3',5'-bis(diphosphate) + H2O <=> GDP + Diphosphate (R00336, EC 3.1.7.2). Catalysed by GTP diphosphokinase / guanosine-3',5'-bis(diphosphate) 3'-diphosphatase: relA.
* IDP <=> ITP. ATP + IDP <=> ADP + ITP (R00722, EC 2.7.4.6). Catalysed by nucleoside-diphosphate kinase: ndk.
* ITP => IMP. ITP + H2O <=> IMP + Diphosphate (R00720, EC 3.6.1.66). Catalysed by XTP/dITP diphosphohydrolase: rdgB.
* ADP-ribose => D-Ribose 5-phosphate. ADP-ribose + H2O <=> AMP + D-Ribose 5-phosphate (R01054, EC 3.6.1.-). Catalysed by ADP compounds hydrolase: nudE (CVFO_1542).
* alpha-D-Ribose 1-phosphate <=> D-Ribose 5-phosphate (R01057, EC 5.4.2.2). Catalysed by phosphomannomutase / phosphoglucomutase: pgm (CVFO_0451).
* XTP => Xanthosine 5'-phosphate. XTP + H2O <=> Xanthosine 5'-phosphate + Diphosphate (R02720, EC 3.6.1.66). Catalysed by XTP/dITP diphosphohydrolase: rdgB.
* dIDP <=> dITP. ATP + dIDP <=> ADP + dITP (R03530, EC 2.7.4.6). Catalysed by nucleoside-diphosphate kinase: ndk.
* dITP => 2'-Deoxyinosine 5'-phosphate. dITP + H2O <=> 2'-Deoxyinosine 5'-phosphate + Diphosphate (R03531, EC 3.6.1.66). Catalysed by XTP/dITP diphosphohydrolase: rdgB.
* 3'-AMP => Adenosine. 3'-AMP + H2O <=> Adenosine + Orthophosphate (R01562, EC 3.1.3.6). Catalysed by 5'/3'-nucleotidase: surE.
* Guanosine 3'-phosphate => Guanosine. Guanosine 3'-phosphate + H2O <=> Guanosine + Orthophosphate (R02148, EC 3.1.3.6). Catalysed by 5'/3'-nucleotidase: surE.
* Sulfate => Adenylyl sulfate. ATP + Sulfate <=> Diphosphate + Adenylyl sulfate (R00529, EC 2.7.7.4). Catalysed by sulfate adenylyltransferase: sat (CVFO_0389).

[Modules complete in this genome]
* De novo purine biosynthesis, PRPP + glutamine => IMP (M00048)
* Adenine ribonucleotide biosynthesis, IMP => ADP,ATP (M00049)
* Guanine ribonucleotide biosynthesis, IMP => GDP,GTP (M00050)
* Deoxyribonucleotide biosynthesis, ADP/GDP/CDP/UDP => dATP/dGTP/dCTP/dUTP (M00053)
* PRPP biosynthesis, ribose-5P => PRPP (M00005)
